Organism: Stieleria varia. Proteins placed by automatic annotation (unreviewed entries).

Sub-pathway: phenylpyruvate from prephenate
Step 1 of 1: prephenate dehydratase (EC 4.2.1.51). Genes: pheA (Pla52n_33340, A0A5C6AVX3)
  prephenate + H(+) = 3-phenylpyruvate + CO2 + H2O [RHEA:21648]

Pathway: L-phenylalanine biosynthesis (amino-acid biosynthesis) in Stieleria varia.
